Pathway: Basal transcription factors - Gloeophyllum trabeum
KEGG pathway gtr03022
Organism: Gloeophyllum trabeum (Eukaryotes > Fungi > Basidiomycetes > Agaricomycetes)
Derived from the reference map by orthology, which does not show that the pathway is active here.
Class: Genetic Information Processing > Transcription

## Genes
GLOTRDRAFT_115143: transcription factor IIA, alpha/beta subunit [K03122]
GLOTRDRAFT_139749: transcription initiation factor IIA, gamma subunit [K03123]
GLOTRDRAFT_70381: alpha/beta-hydrolase [K03124]
GLOTRDRAFT_114940: TBP-domain-containing protein [K03120]
GLOTRDRAFT_102259: hypothetical protein [K23358; EC 2.3.1.48]
GLOTRDRAFT_15237: hypothetical protein [K23358; EC 2.3.1.48]
GLOTRDRAFT_134893: hypothetical protein [K03128]
GLOTRDRAFT_110145: hypothetical protein [K03132]
GLOTRDRAFT_40658: transcription initiation factor IID, TAF10 subunit [K03134]
GLOTRDRAFT_113161: WD40 repeat-like protein [K03130]
GLOTRDRAFT_73406: hypothetical protein [K03126]
GLOTRDRAFT_77335: TAF-domain-containing protein [K03131]
GLOTRDRAFT_90972: TFIID-domain-containing protein [K03133]
GLOTRDRAFT_46035: TAFII28-domain-containing protein [K03135]
GLOTRDRAFT_9823: transcription initiation factor IID [K03127]
GLOTRDRAFT_140654: hypothetical protein [K03136]
GLOTRDRAFT_116034: transcription initiation factor IIE, beta subunit [K03137]
GLOTRDRAFT_119452: hypothetical protein [K03138]
GLOTRDRAFT_117343: hypothetical protein [K03139; EC 5.6.2.-]
GLOTRDRAFT_115299: hypothetical protein [K03141]
GLOTRDRAFT_105016: TFIIH basal transcription factor complex, subunit SSL1 [K03142]
GLOTRDRAFT_110504: transcription factor Tfb4 [K03143]
GLOTRDRAFT_116683: transcription factor Tfb2 [K03144]
GLOTRDRAFT_140117: DNA repair helicase rad25 [K10843; EC 5.6.2.4]
GLOTRDRAFT_79890: DNA repair helicase rad25 [K10843; EC 5.6.2.4]
GLOTRDRAFT_136900: DNA repair helicase [K10844; EC 5.6.2.3]
GLOTRDRAFT_48725: hypothetical protein [K10845]
GLOTRDRAFT_59698: Pkinase-domain-containing protein [K02202; EC 2.7.11.22, 2.7.11.23]
GLOTRDRAFT_72084: MAT1-domain-containing protein [K10842]
GLOTRDRAFT_113354: cyclin-like protein [K06634]
